Phospholipid biosynthesis in Candidatus Uhrbacteria bacterium

Genome GCA_016699205.1 (Other_Bacteria); 2 of 8 orthologous groups present.

- PgsA, Phosphatidylglycerophosphate synthase (COG0558; EC 2.7.8.5): IPH19_05085 (QQR60750.1, 193 aa)
  a CDP-1,2-diacyl-sn-glycerol + sn-glycerol 3-phosphate = a 1,2-diacyl-sn-glycero-3-phospho-(1'-sn-glycero-3'-phosphate) + CMP + H(+)
- PgpB, Membrane-associated phospholipid phosphatase (COG0671; EC 3.1.3.27): IPH19_02300 (QQR61271.1, 184 aa)
  a 1,2-diacyl-sn-glycero-3-phospho-(1'-sn-glycero-3'-phosphate) + H2O = a 1,2-diacyl-sn-glycero-3-phospho-(1'-sn-glycerol) + phosphate
Not found in this genome: PlsB (COG2937), PlsC (COG0204), CdsA (COG0575), Cls (COG1502), Psd (COG0688), PgpA (COG1267)
